L-valine biosynthesis in Segatella oulorum F0390

Class: Amino-acid biosynthesis. Proteins placed by automatic annotation (unreviewed entries).

Sub-pathway: L-valine from pyruvate
Step 4 of 4: branched-chain-amino-acid transaminase (EC 2.6.1.42). Genes: HMPREF9431_02384 (G1WEU7)
  L-isoleucine + 2-oxoglutarate = (S)-3-methyl-2-oxopentanoate + L-glutamate [RHEA:24801]
  L-valine + 2-oxoglutarate = 3-methyl-2-oxobutanoate + L-glutamate [RHEA:24813]
  L-leucine + 2-oxoglutarate = 4-methyl-2-oxopentanoate + L-glutamate [RHEA:18321]
